AMP biosynthesis via de novo pathway in Oceanibacterium hippocampi

Class: Purine metabolism. Proteins placed by automatic annotation (unreviewed entries).

Sub-pathway: AMP from IMP
Step 1 of 2: adenylosuccinate synthase (EC 6.3.4.4). Genes: purA (OCH7691_03570, A0A1Y5TXL7)
  IMP + L-aspartate + GTP = N(6)-(1,2-dicarboxyethyl)-AMP + GDP + phosphate + 2 H(+) [RHEA:15753]
Step 2 of 2: adenylosuccinate lyase (EC 4.3.2.2). Genes: purB (OCH7691_02434, A0A1Y5T5B3)
  N(6)-(1,2-dicarboxyethyl)-AMP = fumarate + AMP [RHEA:16853]
  (2S)-2-[5-amino-1-(5-phospho-beta-D-ribosyl)imidazole-4-carboxamido]succinate = 5-amino-1-(5-phospho-beta-D-ribosyl)imidazole-4-carboxamide + fumarate [RHEA:23920]
